One subsystem of EMBL GEMs Cryobacterium psychrotolerans CGMCC 1 5382, a genome-scale metabolic model of Cryobacterium psychrotolerans CGMCC 1 5382: 73 reactions and 73 genes.
The model file names no subsystems; reactions are grouped by the subsystem or pathway that their identifiers have in BiGG, VMH, KEGG or MetaCyc, so a group may be only a fragment of its pathway.

reaction | equation | compartment | EC | gene rule | PMID
Aldehyde dehydrogenase (phenylacetaldehyde, NAD) | H2O + Nicotinamide adenine dinucleotide + Phenylacetaldehyde ⇌ 2 H+ + Nicotinamide adenine dinucleotide - reduced + Phenylacetic acid | cytosol | 1.2.1.5 | WP_092325270.1 | -
Phenylacetate-CoA ligase | ATP + Coenzyme A + Phenylacetic acid → AMP + Phenylacetyl-CoA + Diphosphate | cytosol | 6.2.1.30 | WP_092323527.1 | -
Ring 1,2-phenylacetyl-CoA epoxidase (NADPH) | H+ + Nicotinamide adenine dinucleotide phosphate - reduced + O2 + Phenylacetyl-CoA → H2O + Nicotinamide adenine dinucleotide phosphate + Ring 1,2-epoxyphenylacetyl-CoA | cytosol | - | WP_092323521.1 and WP_092323523.1 and WP_092323524.1 and WP_092323526.1 and WP_092323571.1 | -
Ring 1,2-epoxyphenylacetyl-CoA isomerase (oxepin-CoA forming) | Ring 1,2-epoxyphenylacetyl-CoA ⇌ 2-oxepin-2(3H)-ylideneacetyl-CoA | cytosol | - | WP_092323520.1 | -
Oxepin-CoA hydrolase/ 3-oxo-5,6-dehydrosuberyl-CoA semialdehyde dehydrogenase (NADP+) | 2-oxepin-2(3H)-ylideneacetyl-CoA + 2 H2O + Nicotinamide adenine dinucleotide phosphate → 3-oxo-5,6-dehydrosuberyl-CoA + 2 H+ + Nicotinamide adenine dinucleotide phosphate - reduced | cytosol | - | WP_092324683.1 | -
3-oxo-5,6-dehydrosuberyl-CoA thiolase | 3-oxo-5,6-dehydrosuberyl-CoA + Coenzyme A → 2,3-dehydroadipyl-CoA + Acetyl-CoA | cytosol | 2.3.1.223 | WP_092323520.1 and WP_092324678.1 | -
2,3-dehydroadipyl-CoA hydratase | 2,3-dehydroadipyl-CoA + H2O ⇌ (3S)-3-Hydroxyadipyl-CoA | cytosol | 4.2.1.17 | WP_092324680.1 or WP_092324709.1 or WP_092324917.1 | -
3-hydroxyadipyl-CoA dehydrogenase (NAD+) | (3S)-3-Hydroxyadipyl-CoA + Nicotinamide adenine dinucleotide ⇌ H+ + Nicotinamide adenine dinucleotide - reduced + 3-Oxoadipyl-CoA | cytosol | 1.1.1.35 | - | -
Aldehyde dehydrogenase (propanal, NADP) | H2O + Nicotinamide adenine dinucleotide phosphate + Propanal → 2 H+ + Nicotinamide adenine dinucleotide phosphate - reduced + Propionate (n-C3:0) | cytosol | - | WP_092322053.1 | -
Propionate kinase | ADP + Propanoyl phosphate ⇌ ATP + Propionate (n-C3:0) | cytosol | 2.7.2.15 | WP_092324306.1 | -
Aldehyde dehydrogenase (butanal, NAD) | Butanal + H2O + Nicotinamide adenine dinucleotide → Butyrate (n-C4:0) + 2 H+ + Nicotinamide adenine dinucleotide - reduced | cytosol | - | WP_092321570.1 | -
Butyraldehyde:ferredoxin oxidoreductase | Butanal + H2O + Ferredoxin (oxidized form 4:2) ⇌ Butyrate (n-C4:0) + 3 H+ + Ferredoxin (reduced form 4:2) | cytosol | - | - | -
Pyruvate synthase | 2-Oxobutanoate + Coenzyme A + Ferredoxin (oxidized form 4:2) ⇌ CO2 + H+ + Propanoyl-CoA + Ferredoxin (reduced form 4:2) | cytosol | - | - | -
2-methylcitrate synthase | H2O + Oxaloacetate + Propanoyl-CoA → 2-Methylcitrate + Coenzyme A + H+ | cytosol | 2.3.3.5 | - | -
Phosphate acetyltransferase | Phosphate + Propanoyl-CoA → Coenzyme A + Propanoyl phosphate | cytosol | 2.3.1.8 | - | -
Allantoate amidohydrolase | Allantoate + 2 H+ + 2 H2O → CO2 + 2 Ammonium + (-)-Ureidoglycolate | cytosol | 3.5.3.9 | WP_092323575.1 | -
N-acetyl-D-mannosamine kinase | N-Acetyl-D-mannosamine + ATP → N-Acetyl-D-mannosamine 6-phosphate + ADP + H+ | cytosol | 2.7.1.60 | - | -
N-acetylmannosamine 6-phosphate epimerase | N-Acetyl-D-mannosamine 6-phosphate ⇌ N-Acetyl-D-glucosamine 6-phosphate | cytosol | 5.1.3.9 | - | -
N-acetylglucosamine-6-phosphate deacetylase | N-Acetyl-D-glucosamine 6-phosphate + H2O → Acetate + D-Glucosamine 6-phosphate | cytosol | 3.5.1.25 | WP_092322897.1 | -
Glucosamine-6-phosphate deaminase | D-Glucosamine 6-phosphate + H2O → D-Fructose 6-phosphate + Ammonium | cytosol | 3.5.99.6 | WP_092321099.1 or WP_092322889.1 | -
Mannose-6-phosphate isomerase | D-Mannose 6-phosphate ⇌ D-Fructose 6-phosphate | cytosol | 5.3.1.8 | WP_092323096.1 | -
L-fucose isomerase | D Arabinose ⇌ D-Ribulose | cytosol | 5.3.1.3 | - | -
L-arabinose isomerase | L-Arabinose ⇌ L-Ribulose | cytosol | 5.3.1.4 | WP_092324626.1 | -
L-ribulokinase (L-ribulose) | ATP + L-Ribulose → ADP + H+ + L-Ribulose 5-phosphate | cytosol | 2.7.1.16 | WP_092324623.1 or WP_092324822.1 | -
L-ribulose-phosphate 4-epimerase | L-Ribulose 5-phosphate ⇌ D-Xylulose 5-phosphate | cytosol | 5.1.3.4 | WP_092323363.1 | -
Arginine deiminase | L-Arginine + H2O → L-Citrulline + Ammonium | cytosol | 3.5.3.6 | WP_092323244.1 | -
6-phospho-beta-glucosidase | H2O + 6pgg c → D-Glucose 6-phosphate + D-Glucose | cytosol | - | WP_092321512.1 | -
Phosphoglucomutase | D-Glucose 1-phosphate ⇌ D-Glucose 6-phosphate | cytosol | 5.4.2.5 | WP_092322113.1 or WP_092323271.1 | -
Alpha,alpha-trehalose-phosphate synthase (UDP-forming) | D-Glucose 6-phosphate + UDPglucose → H+ + Alpha,alpha'-Trehalose 6-phosphate + UDP | cytosol | 2.4.1.15 | WP_092324249.1 | -
Trehalose-6-phosphate hydrolase | H2O + Alpha,alpha'-Trehalose 6-phosphate → D-Glucose 6-phosphate + D-Glucose | cytosol | 3.2.1.93 | WP_092323884.1 | -
Xylose isomerase | D-Glucose ⇌ D-Fructose | cytosol | 5.3.1.5 | WP_092324345.1 | -
Hexokinase (D-fructose:ATP) | ATP + D-Fructose → ADP + D-Fructose 6-phosphate + H+ | cytosol | 2.7.1.4 | WP_092323003.1 or WP_092324500.1 | -
3,5-cyclic-nucleotide phosphodiesterase | H2O + Cyclic diguanosine monophosphate → H+ + 5-Phosphoguanylyl(3->5)guanosine | cytosol | - | WP_092321392.1 or WP_092322181.1 or WP_092324602.1 | -
Cytidine hydrolase | Cytidine + H2O → Cytosine + D-Ribose | cytosol | 3.2.2.8 | WP_092323187.1 | -
Ribokinase | ATP + D-Ribose → ADP + H+ + Alpha-D-Ribose 5-phosphate | cytosol | 2.7.1.15 | WP_092321519.1 or WP_092324077.1 | -
Deoxyribokinase | ATP + Deoxyribose → 2-Deoxy-D-ribose 5-phosphate + ADP + H+ | cytosol | 2.7.1.15 | WP_092321519.1 | -
Deoxyribose-phosphate aldolase | 2-Deoxy-D-ribose 5-phosphate → Acetaldehyde + Glyceraldehyde 3-phosphate | cytosol | 4.1.2.4 | WP_092321572.1 | -
Aldehyde dehydrogenase (acetaldehyde, NAD) | Acetaldehyde + H2O + Nicotinamide adenine dinucleotide → Acetate + 2 H+ + Nicotinamide adenine dinucleotide - reduced | cytosol | 1.2.1.5 | WP_092321570.1 or WP_092321751.1 or WP_092322053.1 or WP_092322549.1 | -
Aldehyde dehydrogenase (acetaldehyde, NADP) | Acetaldehyde + H2O + Nicotinamide adenine dinucleotide phosphate → Acetate + 2 H+ + Nicotinamide adenine dinucleotide phosphate - reduced | cytosol | 1.2.1.5 | WP_092322053.1 | -
Formyl-CoA Transferase | Formyl-CoA + Oxalate ⇌ Formate + Oxalyl-CoA | cytosol | 2.8.3.16 | WP_092321079.1 | -
Fructose-1-phosphate kinase | ATP + D-Fructose 1-phosphate → ADP + D-Fructose 1,6-bisphosphate + H+ | cytosol | 2.7.1.56 | WP_092322900.1 | -
A-galactosidase (melibiose) | H2O + Melibiose → D-Galactose + D-Glucose | cytosol | 3.2.1.22 | WP_092323801.1 | -
Galactokinase | ATP + D-Galactose ⇌ ADP + Alpha-D-Galactose 1-phosphate + H+ | cytosol | 2.7.1.6 | WP_092321309.1 | -
UDPglucose--hexose-1-phosphate uridylyltransferase | Alpha-D-Galactose 1-phosphate + UDPglucose ⇌ D-Glucose 1-phosphate + UDPgalactose | cytosol | 2.7.7.12 | - | -
UDPglucose 4-epimerase | UDPglucose ⇌ UDPgalactose | cytosol | 5.1.3.2 | WP_092322819.1 or WP_092322834.1 or WP_092323093.1 or WP_092323150.1 or WP_092324342.1 | -
Glycerol kinase | ATP + Glycerol → ADP + Glycerol 3-phosphate + H+ | cytosol | 2.7.1.30 | WP_092321861.1 | -
Glycerol-3-phosphate dehydrogenase (NADP) | Glycerol 3-phosphate + Nicotinamide adenine dinucleotide phosphate ⇌ Dihydroxyacetone phosphate + H+ + Nicotinamide adenine dinucleotide phosphate - reduced | cytosol | 1.1.1.94 | WP_092323653.1 | -
4-hydroxy-2-oxopentanoate aldolase | 4-Hydroxy-2-oxopentanoate → Acetaldehyde + Pyruvate | cytosol | 4.1.3.39 | - | -
Methylisocitrate lyase | Methylisocitrate ⇌ Pyruvate + Succinate | cytosol | 4.1.3.30 | WP_092323232.1 or WP_092324911.1 | -
Hydroxypyruvate isomerase | Hydroxypyruvate ⇌ 2-Hydroxy-3-oxopropanoate | cytosol | 5.3.1.22 | WP_092321110.1 | -
Tartronate semialdehyde reductase | 2-Hydroxy-3-oxopropanoate + H+ + Nicotinamide adenine dinucleotide - reduced ⇌ (R)-Glycerate + Nicotinamide adenine dinucleotide | cytosol | 1.1.1.60 | WP_092321319.1 or WP_092325095.1 | -
Hydroxypyruvate reductase (NADH) | H+ + Hydroxypyruvate + Nicotinamide adenine dinucleotide - reduced → (R)-Glycerate + Nicotinamide adenine dinucleotide | cytosol | 1.1.1.81 | WP_092323252.1 or WP_092324530.1 | -
Hydroxypyruvate reductase (NADPH) | H+ + Hydroxypyruvate + Nicotinamide adenine dinucleotide phosphate - reduced → (R)-Glycerate + Nicotinamide adenine dinucleotide phosphate | cytosol | 1.1.1.81 | WP_092323252.1 | -
Lactaldehyde dehydrogenase | H2O + L-Lactaldehyde + Nicotinamide adenine dinucleotide → 2 H+ + L-Lactate + Nicotinamide adenine dinucleotide - reduced | cytosol | 1.2.1.22 | WP_092321570.1 or WP_092322053.1 | -
Lacaldehyde reductase (S-propane-1,2-diol forming) | H+ + L-Lactaldehyde + Nicotinamide adenine dinucleotide - reduced ⇌ (S)-Propane-1,2-diol + Nicotinamide adenine dinucleotide | cytosol | 1.1.1.77 | - | -
Malate decarboxylating oxidoreductase (decarboxylating) | D-Malate + Nicotinamide adenine dinucleotide → CO2 + Nicotinamide adenine dinucleotide - reduced + Pyruvate | cytosol | 1.1.1.83 | WP_092324199.1 | -
Maltodextrin glucosidase (maltoheptaose) | H2O + Maltoheptaose → D-Glucose + Maltohexaose | cytosol | 3.2.1.20 | WP_092323801.1 or WP_092323884.1 | -
Maltodextrin glucosidase (maltohexaose) | H2O + Maltohexaose → D-Glucose + Maltopentaose | cytosol | 3.2.1.20 | WP_092323801.1 or WP_092323884.1 | -
Maltodextrin glucosidase (maltopentaose) | H2O + Maltopentaose → D-Glucose + Maltotetraose | cytosol | 3.2.1.74 | WP_092323801.1 or WP_092323884.1 | -
Maltodextrin glucosidase (maltotetraose) | H2O + Maltotetraose → D-Glucose + Maltotriose | cytosol | - | WP_092323801.1 or WP_092323884.1 | -
Maltodextrin glucosidase (maltotriose) | H2O + Maltotriose → D-Glucose + Maltose | cytosol | 3.2.1.20 | WP_092323801.1 or WP_092323884.1 | -
Maltose trehalose isomerase | Trehalose ⇌ Maltose | cytosol | 5.4.99.16 | WP_092321687.1 or WP_092321953.1 | -
Phosphoglycolate phosphatase | 2-Phosphoglycolate + H2O → Glycolate + Phosphate | cytosol | 3.1.3.18 | WP_092322754.1 | -
Glycolate oxidase | Glycolate + Ubiquinone-8 → Glyoxylate + Ubiquinol-8 | cytosol | - | WP_092323858.1 | -
Glycolate oxidase | Glycolate + Menaquinone 8 → Glyoxylate + Menaquinol 8 | cytosol | - | WP_092323858.1 | -
Glycolate oxidase | 2-Demethylmenaquinone 8 + Glycolate → 2-Demethylmenaquinol 8 + Glyoxylate | cytosol | - | WP_092323858.1 | -
Phosphomannomutase | D-Mannose 1-phosphate ⇌ D-Mannose 6-phosphate | cytosol | 5.4.2.8 | WP_092322332.1 or WP_092323084.1 or WP_092323178.1 | -
Mannose 6-phosphate phosphatase | H2O + D-Mannose 6-phosphate → D-Mannose + Phosphate | cytosol | - | WP_092324369.1 | -
Hexokinase (D-mannose:ATP) | ATP + D-Mannose → ADP + H+ + D-Mannose 6-phosphate | cytosol | 2.7.1.7 | WP_092323003.1 | -
Sucrose hydrolyzing enzyme | H2O + Sucrose → D-Fructose + D-Glucose | cytosol | 3.2.1.48 | WP_092323884.1 | -
Uridine hydrolase | H2O + Uridine → D-Ribose + Uracil | cytosol | 3.2.2.3 | WP_092323187.1 | -
Xylose isomerase | D-Xylose ⇌ D-Xylulose | cytosol | 5.3.1.5 | WP_092324345.1 | -
Xylulokinase | ATP + D-Xylulose → ADP + H+ + D-Xylulose 5-phosphate | cytosol | 2.7.1.17 | WP_092324085.1 or WP_092324094.1 or WP_092324347.1 | -

Genes: WP_092322897.1, WP_092325270.1, WP_092321570.1, WP_092321751.1, WP_092322053.1, WP_092322549.1, WP_092323575.1, WP_092324626.1, WP_092323244.1, WP_092321512.1, WP_092321392.1, WP_092322181.1, WP_092324602.1, WP_092323187.1, WP_092324680.1, WP_092324709.1, WP_092324917.1, WP_092321519.1, WP_092321572.1, WP_092321079.1, WP_092322900.1, WP_092323653.1, WP_092321099.1, WP_092322889.1, WP_092321309.1, WP_092323801.1, WP_092323858.1, WP_092321861.1, WP_092323003.1, WP_092324500.1, WP_092321110.1, WP_092323252.1, WP_092324530.1, WP_092324199.1, WP_092323096.1, WP_092323232.1, WP_092324911.1, WP_092323884.1, WP_092324369.1, WP_092321687.1, WP_092321953.1, WP_092324683.1, WP_092323520.1, WP_092324678.1, WP_092323521.1, WP_092323523.1, WP_092323524.1, WP_092323526.1, WP_092323571.1, WP_092323527.1, WP_092322754.1, WP_092322113.1, WP_092323271.1, WP_092322332.1, WP_092323084.1, WP_092323178.1, WP_092324306.1, WP_092324077.1, WP_092324623.1, WP_092324822.1, WP_092323363.1, WP_092324249.1, WP_092321319.1, WP_092325095.1, WP_092322819.1, WP_092322834.1, WP_092323093.1, WP_092323150.1, WP_092324342.1, WP_092324345.1, WP_092324085.1, WP_092324094.1, WP_092324347.1

Subsystem: Alternate Carbon Metabolism